Organism: Lotus japonicus
Source: MapMan bin assignment (PLAZA 5.0)

Component TAC5 (1):
Lj5g0020317

FSD2-interacting component PRDA1 (1):
Lj1g0005258

Component TAC7 (1):
Lj1g0000536

Component TAC9 (1):
Lj2g0002936

Component TAC13 (1):
Lj3g0002129

Component TAC15 (1):
Lj1g0013970

Component TAC16 (1):
Lj3g0003575

Component TAC17 (2):
Lj4g0007616, Lj5g0010574

Component TAC18 (2):
LjContig00564g0007535, LjContig00564g0010319

Component PRIN2 (2):
Lj4g0002760, Lj4g0012912

MapMan bin: RNA biosynthesis > organelle machinery > RNA polymerase activities > plastid-encoded RNA polymerase (PEP) complex > regulatory co-factor components
Identifier: 15.6.1.2.3
Parent bin: RNA biosynthesis > organelle machinery > RNA polymerase activities > plastid-encoded RNA polymerase (PEP) complex
Child terms with annotated genes: RNA biosynthesis > organelle machinery > RNA polymerase activities > plastid-encoded RNA polymerase (PEP) complex > regulatory co-factor components > component TAC5 (1); RNA biosynthesis > organelle machinery > RNA polymerase activities > plastid-encoded RNA polymerase (PEP) complex > regulatory co-factor components > FSD2-interacting component PRDA1 (1); RNA biosynthesis > organelle machinery > RNA polymerase activities > plastid-encoded RNA polymerase (PEP) complex > regulatory co-factor components > component TAC7 (1); RNA biosynthesis > organelle machinery > RNA polymerase activities > plastid-encoded RNA polymerase (PEP) complex > regulatory co-factor components > component TAC9 (1); RNA biosynthesis > organelle machinery > RNA polymerase activities > plastid-encoded RNA polymerase (PEP) complex > regulatory co-factor components > component TAC13 (1); RNA biosynthesis > organelle machinery > RNA polymerase activities > plastid-encoded RNA polymerase (PEP) complex > regulatory co-factor components > component TAC15 (1); RNA biosynthesis > organelle machinery > RNA polymerase activities > plastid-encoded RNA polymerase (PEP) complex > regulatory co-factor components > component TAC16 (1); RNA biosynthesis > organelle machinery > RNA polymerase activities > plastid-encoded RNA polymerase (PEP) complex > regulatory co-factor components > component TAC17 (2); RNA biosynthesis > organelle machinery > RNA polymerase activities > plastid-encoded RNA polymerase (PEP) complex > regulatory co-factor components > component TAC18 (2); RNA biosynthesis > organelle machinery > RNA polymerase activities > plastid-encoded RNA polymerase (PEP) complex > regulatory co-factor components > component PRIN2 (2)
